Pathway: Mismatch repair - Peribacillus simplex
KEGG pathway bsj03430
Organism: Peribacillus simplex (Prokaryotes > Bacteria > Bacilli > Peribacillus)
The steps and any description are KEGG's general ones. This genome's genes are matched to them by orthology.
Class: Genetic Information Processing > Replication and repair

[Genes]
* UP17_08240: DNA mismatch repair protein MutS [K03555]
* UP17_17925: recombination and DNA strand exchange inhibitor protein [K07456]
* UP17_20525: mannonate oxidoreductase [K07456]
* UP17_08245: DNA mismatch repair protein MutL [K03572]
* UP17_13645: DNA helicase [K03657; EC 5.6.2.4]
* UP17_06140: ATP-dependent DNA helicase Rep [K03657; EC 5.6.2.4]
* UP17_02035: ATP-dependent DNA helicase PcrA [K03657; EC 5.6.2.4]
* UP17_20155: helicase [K03657; EC 5.6.2.4]
* UP17_16085: exodeoxyribonuclease VII large subunit [K03601; EC 3.1.11.6]
* UP17_16080: exodeoxyribonuclease VII small subunit [K03602; EC 3.1.11.6]
* UP17_17390: recombinase RecJ [K07462; EC 3.1.-.-]
* UP17_24010: single-stranded DNA-binding protein [K03111]
* UP17_24965: single-stranded DNA-binding protein [K03111]
* dnaE (UP17_18220): DNA polymerase III DnaE [K02337; EC 2.7.7.7]
* polC (UP17_07970): DNA polymerase III PolC [K03763; EC 2.7.7.7]
* UP17_00010: DNA polymerase III subunit beta [K02338; EC 2.7.7.7]
* UP17_16815: DNA polymerase III subunit delta [K02340; EC 2.7.7.7]
* UP17_00195: DNA polymerase III subunit delta' [K02341; EC 2.7.7.7]
* UP17_13225: DNA polymerase III subunit epsilon [K02342; EC 2.7.7.7]
* ligA (UP17_02040): NAD-dependent DNA ligase LigA [K01972; EC 6.5.1.2]
